ITGB1: predicted functional interactions
Reactome functional interaction network. Organism: Homo sapiens.

ITGB1 has a predicted functional interaction (classifier score) with ADAM17 (0.89), AXL (0.89), CD151 (0.89), CDH1 (0.89), ENG (0.92), FERMT2 (0.94), IGF1R (0.93), MMP2 (0.90), SCYL3 (0.88), UNK (0.91).